Glycine cleavage in Candidatus Midichloria mitochondrii IricVA

Genome GCF_000219355.1 (Alphaproteobacteria); 1 of 5 orthologous groups present.

- Lpd, Dihydrolipoyl dehydrogenase (COG1249; EC 1.8.1.4): MIDI_RS00375 (WP_013950620.1, 464 aa)
  N(6)-[(R)-dihydrolipoyl]-L-lysyl-[protein] + NAD(+) = N(6)-[(R)-lipoyl]-L-lysyl-[protein] + NADH + H(+)
Not found in this genome: GcvP1 (COG0403), GcvP2 (COG1003), GcvT (COG0404), GcvH (COG0509)
